Neuroactive ligand signaling - Silurus meridionalis (southern catfish)
KEGG pathway smeo04082
Organism: Silurus meridionalis (southern catfish) (Eukaryotes > Animals > Fishes > Siluriformes)
Derived from the reference map by orthology, which does not show that the pathway is active here.
Class: Environmental Information Processing > Signaling molecules and interaction

Neuroactive ligand signaling is a process where receptors and ligands on the cell membrane initiate intracellular signaling pathways. It plays a crucial role in the development of various brain disorders.

Interactions and regulation (reference wiring, genes placed by orthology)
L-Glutamate is linked to grm1b group (grm1b, grm1a, grm5a, grm5b), grm2a group (grm2a, grm2b, grm3, grm4, grm6a, grm8b, grm8a, 124383807 [GRM4], 124402489 [GRM7]), grin3a group (grin3a, grin3bb, grin3ba, grin1b, grin1a, grin2ab, grin2aa, grin2bb, grin2ba, grin2cb, grin2ca, grin2da, grin2db), gria1a group (gria1a, gria1b, gria2a, gria2b, gria3a, gria3b, gria4a, gria4b), grik1a group (grik1a, grik1b, grik2, grik3, grik4, grik5, 124401024 [GRIK2]) and slc1a1 group (slc1a1, slc1a2a, slc1a2b, slc1a9, slc1a3a, slc1a3b, slc1a6, slc1a7a, slc1a8a, slc1a7b) (relation type not given).
grm1b group activates gnaq and gnas/124399393 [GNAS].
gnaq activates plcb1l group (plcb1l, plcb3, plcb4a, plcb2, 124376730 [PLCB], 124389665 [PLCB]).
plcb1l group is linked to prkcaa group (prkcaa, prkcab, prkcbb, prkcg, 124378066 [PRKCB]) via Diacylglycerol.
gnas/124399393 [GNAS] activates adcy1a group (adcy1a, adcy1b, adcy2b, adcy2a, adcy3a, adcy5, adcy7, adcy8, adcy9a, si:dkey-206f10.1, 124381696 [ADCY4]).
adcy1a group is linked to prkacaa group (prkacaa, prkacab, prkacbb, prkacba) via 3',5'-Cyclic AMP.
grm2a group activates gnb5a group (gnb5a, gnb5b, gnai2b, gnaia, gnai3, gnai1, gnai2a, gnao1b, gnao1a, gnb1b, gnb1a, gnb2, gnb3b, gnb3a, gng3, gng5, gng7, gng10, gngt1, gngt2b, gng13a, gng13b, gng2, gng12b, gng14, gng12a, gng8, si:ch211-286b5.5, si:dkey-204f11.64).
gnb5a group inhibits adcy1b group (adcy1a, adcy1b, adcy2b, adcy2a, adcy3a, adcy5, adcy7, adcy8, adcy9a, gabrr2a, si:dkey-206f10.1, 124381696 [ADCY4], 124375359 [GABRR], 124390208 [GABRR], 124400759 [GABRR], 124401784 [GABRR]).
Calcium cation/Sodium cation is linked to grin3a group (relation type not given).
Sodium cation is linked to gria1a group (relation type not given).
L-Adrenaline/L-Noradrenaline is linked to adra1d group (adra1d, adra1bb, adra1ba, adra1ab, adra1aa), adrb1/adrb2a/adrb2b, adra2a group (adra2a, adra2b, adra2da, adra2c, adra2db, 124399513 [ADRA2B], 124381556 [ADRA2C]) and slc6a2 (relation type not given).
adra1d group activates gna11b/gnaq/124390834 [GNA11].
gna11b/gnaq/124390834 [GNA11] activates plcb1l group.
adra2a group activates gnb5a group.
gnb5a group inhibits adcy1a group.
adrb1/adrb2a/adrb2b activates gnas/124399393 [GNAS].
L-Adrenaline/L-Noradrenaline is linked to slc18a2/124400486 [SLC18A1_2] (relation type not given).
Sodium cation/Calcium cation is linked to grik1a group (relation type not given).
L-Glutamate is linked to slc17a6b group (slc17a6b, slc17a6a, slc17a8, slc17a7a, 124382474 [SLC17A6_7_8]) (relation type not given).
Histamine is linked to parietopsin/hrh1, hrh2a/hrh2b and hrh3/124387785 [HRH3]/124391303 [HRH3] (relation type not given).
hrh3/124387785 [HRH3]/124391303 [HRH3] activates gnb5a group.
hrh2a/hrh2b activates gnas/124399393 [GNAS].
parietopsin/hrh1 activates gna11b/gnaq/124390834 [GNA11].
Histamine is linked to slc18a2/124400486 [SLC18A1_2] (relation type not given).
4-Aminobutanoate is linked to gabbr2/gabbr1b/gabbr1a, gabrr2a group (gabrr2a, gabra5, gabra4, gabra6a, gabra1, gabra6b, gabra2a, gabrb3, gabrb2a, gabrb1, gabrd, gabrg2, gabrg1, gabrzb, gabrz, gabrb4, 124375359 [GABRR], 124390208 [GABRR], 124400759 [GABRR], 124401784 [GABRR], 124386460 [GABRA], 124398116 [GABRA], 124398348 [GABRB], 124391477 [GABRG]) and slc6a1a group (slc6a1a, slc6a1l, slc6a1b, slc6a11b) (relation type not given).
gabbr2/gabbr1b/gabbr1a activates gnb5a group.
Glycine is linked to glra1 group (glra1, glrba, glrbb, glra3) and slc6a9/slc6a5 (relation type not given).
Cl- is linked to glra1 group (relation type not given).
4-Aminobutanoate is linked to slc32a1/124400149 [SLC32A] (relation type not given).
ATP/ADP/UTP is linked to p2ry1 group (p2ry1, p2ry4, 124392621 [P2RY1], si:dkey-78k11.9, 124395411 [P2RY2], 124395422 [P2RY2], 124396258 [P2RY6], 124375985 [P2RY11], 124376101 [P2RY11], 124376280 [P2RY11], 124376361 [P2RY11], 124376362 [P2RY11]) (relation type not given).
p2ry1 group activates gna11b/gnaq/124390834 [GNA11].
ATP is linked to 124375985 [P2RY11] group (124375985 [P2RY11], 124376101 [P2RY11], 124376280 [P2RY11], 124376361 [P2RY11], 124376362 [P2RY11]) (relation type not given).
124375985 [P2RY11] group activates gnas/124399393 [GNAS].
Acetylcholine is linked to chrm1b group (chrm1b, chrm1a, chrm3b, chrm3a, chrm5b), chrm2b/chrm2a/chrm4a and chrna3 group (chrna3, chrna4b, chrna8, chrna11, chrna7a, chrnb5a, chrnb2, chrnb4, chrna6, 124392501 [CHRNA7], 124386259 [CHRNB2]) (relation type not given).
chrm2b/chrm2a/chrm4a activates gnb5a group.
chrm1b group activates gna11b/gnaq/124390834 [GNA11].
Glycine is linked to slc32a1/124400149 [SLC32A] (relation type not given).
ADP/UDP-glucose is linked to 124403137 [P2RY13] group (124403137 [P2RY13], 124403454 [P2RY13], 124403161 [P2RY12], 124394353 [P2RY14]) (relation type not given).
124403137 [P2RY13] group activates gnb5a group.
ATP is linked to p2rx2 group (p2rx2, p2rx1, p2rx3a, p2rx3b, p2rx4a, p2rx5, p2rx8) (relation type not given).
ATP is linked to adora1b/124401996 [ADORA1]/124389627 [ADORA3] (relation type not given).
adora1b/124401996 [ADORA1]/124389627 [ADORA3] activates gnas/124399393 [GNAS].
Adenosine is linked to adora2ab/adora2b/124384926 [ADORA2B] (relation type not given).
adora2ab/adora2b/124384926 [ADORA2B] activates gnb5a group.
Sodium cation/Calcium cation is linked to p2rx2 group (relation type not given).
ache is linked to chata/124388469 [CHAT] via Choline.
chata/124388469 [CHAT] is linked to slc18a3a/124388474 [SLC18A3] via Acetylcholine.
Sodium cation/Calcium cation is linked to chrna3 group (relation type not given).
pomcb/pomca activates mc3r/mc4r.
mc3r/mc4r activates gnas/124399393 [GNAS].
ATP is linked to slc17a9b/slc17a9a (relation type not given).
Dopamine is linked to drd1a/drd1b, drd5a/124390307 [DRD5], drd2b group (drd2b, drd2a, drd3, drd4b, drd4a) and slc6a3 (relation type not given).
drd1a/drd1b activates gnaq.
drd2b group activates gnb5a group.
gnb5a group inhibits adcy5.
drd5a/124390307 [DRD5] activates gnal group (gnal, gnas, 124384899 [GNAL], 124399393 [GNAS]).
gnal group activates adcy5.
adcy5 is linked to prkacaa group via 3',5'-Cyclic AMP.
Dopamine is linked to slc18a2/124400486 [SLC18A1_2] (relation type not given).
124380044 [AGRP] inhibits mc3r/mc4r.
pomcb/pomca activates ogfr group (ogfr, ogfrl1, oprd1a, oprd1b, oprk1, oprl1, oprm1, 124402203 [OGFR], 124402204 [OGFR], 124386717 [OPRK1]).
ogfr group activates gnb5a group.
pdyn activates ogfr group.
penkb/penka activates ogfr group.
pnocb/pnoca activates ogfr group.
tac1 activates tacr1a.
tacr1a activates gna11b/gnaq/124390834 [GNA11].
Serotonin is linked to htr2aa group (htr2aa, htr2cl1, htr2ab, htr2b, 124397690 [HTR2]), htr4 group (htr4, htr7c, htr7a, 124381508 [HTR4], si:dkey-247m21.3), htr1fb group (htr1fb, htr1fa, htr1d, htr1b, htr1ab, htr1aa, htr5ab, htr5aa, 124401007 [HTR1], 124401317 [HTR1]), htr3a group (htr3a, htr3b, 124378626 [HTR3], 124397135 [HTR3]) and slc6a4a/124380939 [SLC6A4] (relation type not given).
htr1fb group activates gnb5a group.
htr4 group activates gnas/124399393 [GNAS].
htr2aa group activates gna11b/gnaq/124390834 [GNA11].
tac1 activates tacr2.
tacr2 activates gna11b/gnaq/124390834 [GNA11].
tacr3l/tacr3a/124398661 [TACR3] activates gna11b/gnaq/124390834 [GNA11].
Sodium cation is linked to htr3a group (relation type not given).
Serotonin is linked to slc18a2/124400486 [SLC18A1_2] (relation type not given).

Genes
124388469: choline O-acetyltransferase-like isoform X1 [K00623; EC 2.3.1.6]
chata (124394734): choline O-acetyltransferase [K00623; EC 2.3.1.6]
ache (124387501): acetylcholinesterase [K01049; EC 3.1.1.7]
prkcaa (124392586): protein kinase C, alpha, a [K02677; EC 2.7.11.13]
prkcab (124397127): protein kinase C alpha type isoform X1 [K02677; EC 2.7.11.13]
chrm1b (124379237): muscarinic acetylcholine receptor M1 [K04129]
chrm1a (124385880): muscarinic acetylcholine receptor M1 [K04129]
chrm2b (124385674): muscarinic acetylcholine receptor M2 [K04130]
chrm2a (124392504): muscarinic acetylcholine receptor M2a [K04130]
chrm3b (124389237): muscarinic acetylcholine receptor M3 [K04131]
chrm3a (124389986): muscarinic acetylcholine receptor M1 [K04131]
chrm4a (124379984): muscarinic acetylcholine receptor M4 [K04132]
chrm5b (124377183): muscarinic acetylcholine receptor M5b [K04133]
adra1ab (124393100): alpha-1A adrenergic receptor [K04135]
adra1aa (124399415): adrenoceptor alpha 1Aa [K04135]
adra1bb (124386526): adrenoceptor alpha 1Bb [K04136]
adra1ba (124397731): alpha-1A adrenergic receptor isoform X1 [K04136]
adra1d (124381706): alpha-1D adrenergic receptor [K04137]
adra2a (124380197): alpha-2A adrenergic receptor [K04138]
124399513: alpha-2B adrenergic receptor-like [K04139]
adra2b (124400468): alpha-2B adrenergic receptor [K04139]
124381556: alpha-2C adrenergic receptor-like [K04140]
adra2da (124392960): alpha-2Da adrenergic receptor [K04140]
adra2c (124395471): alpha-2C adrenergic receptor [K04140]
adra2db (124398029): alpha-2Db adrenergic receptor [K04140]
adrb1 (124388447): beta-1 adrenergic receptor isoform X1 [K04141]
adrb2a (124386211): adrenoceptor beta 2, surface a [K04142]
adrb2b (124398436): adrenoceptor beta 2, surface b [K04142]
drd1a (124392975): D(1) dopamine receptor [K04144]
drd1b (124397537): dopamine receptor D1b [K04144]
drd2b (124379436): dopamine receptor D2b isoform X1 [K04145]
drd2a (124395117): dopamine receptor D2a [K04145]
drd3 (124375668): D(3) dopamine receptor isoform X1 [K04146]
drd4b (124391731): dopamine receptor D4b [K04147]
drd4a (124391919): dopamine receptor D4a isoform X1 [K04147]
parietopsin (124386569): parietopsin [K04149]
hrh1 (124402341): histamine H1 receptor [K04149]
hrh2a (124392533): histamine receptor H2a [K04150]
hrh2b (124393105): histamine receptor H2b [K04150]
hrh3 (124379632): histamine H3 receptor [K04151]
124387785: histamine H3 receptor [K04151]
124391303: histamine H3 receptor [K04151]
htr1fb (124378318): 5-hydroxytryptamine receptor 1F [K04153]
htr1fa (124383073): 5-hydroxytryptamine receptor 1F [K04153]
htr1d (124390154): 5-hydroxytryptamine receptor 1D [K04153]
htr1b (124390159): 5-hydroxytryptamine receptor 1B [K04153]
htr1ab (124398033): 5-hydroxytryptamine (serotonin) receptor 1A b [K04153]
htr1aa (124399862): LOW QUALITY PROTEIN: 5-hydroxytryptamine (serotonin) receptor 1A a [K04153]
124401007: 5-hydroxytryptamine receptor 1E [K04153]
124401317: 5-hydroxytryptamine receptor 1B-like [K04153]
htr2aa (124382788): 5-hydroxytryptamine receptor 2A [K04157]
htr2cl1 (124388076): 5-hydroxytryptamine (serotonin) receptor 2C, G protein-coupled-like 1 [K04157]
htr2ab (124388684): 5-hydroxytryptamine receptor 2A [K04157]
htr2b (124391204): 5-hydroxytryptamine receptor 2B [K04157]
124397690: 5-hydroxytryptamine receptor 2C [K04157]
124381508: 5-hydroxytryptamine receptor 4 [K04160]
htr4 (124386468): 5-hydroxytryptamine receptor 4 isoform X1 [K04160]
si:dkey-247m21.3 (124398008): 5-hydroxytryptamine receptor 4 isoform X1 [K04160]
htr5ab (124387840): 5-hydroxytryptamine (serotonin) receptor 5A, genome duplicate b [K04161]
htr5aa (124403290): 5-hydroxytryptamine (serotonin) receptor 5A, genome duplicate a [K04161]
htr7c (124380331): 5-hydroxytryptamine receptor 7 [K04163]
htr7a (124390258): 5-hydroxytryptamine receptor 7 [K04163]
mc3r (124400259): melanocortin receptor 3 [K04201]
mc4r (124403366): melanocortin receptor 4 [K04202]
oprd1a (124382288): LOW QUALITY PROTEIN: opioid receptor, delta 1a [K04213]
oprd1b (124385319): opioid receptor, delta 1b [K04213]
124386717: delta-type opioid receptor-like [K04214]
oprk1 (124387437): kappa-type opioid receptor [K04214]
oprm1 (124378598): LOW QUALITY PROTEIN: mu-type opioid receptor [K04215]
oprl1 (124398684): nociceptin receptor [K04216]
tacr1a (124380652): tachykinin receptor 1a isoform X1 [K04222]
tacr2 (124394851): substance-K receptor isoform X1 [K04223]
tacr3l (124381097): tachykinin receptor 3-like [K04224]
tacr3a (124381620): tachykinin receptor 3a [K04224]
124398661: neuromedin-K receptor isoform X1 [K04224]
adora1b (124400493): adenosine receptor A1b [K04265]
124401996: adenosine receptor A1-like [K04265]
adora2ab (124397517): adenosine A2a receptor b [K04266]
adora2b (124379510): adenosine receptor A2b [K04267]
124384926: uncharacterized protein LOC124384926 isoform X1 [K04267]
124389627: adenosine receptor A3 [K04268]
124395411: P2Y purinoceptor 2-like [K04269]
124395422: P2Y purinoceptor 2-like [K04269]
124392621: uracil nucleotide/cysteinyl leukotriene receptor-like [K04270]
p2ry1 (124395892): P2Y purinoceptor 1 [K04270]
si:dkey-78k11.9 (124398826): P2Y purinoceptor 1 [K04270]
p2ry4 (124385642): P2Y purinoceptor 4 isoform X1 [K04271]
124396258: LOW QUALITY PROTEIN: P2Y purinoceptor 3 [K04272]
124403161: P2Y purinoceptor 12-like [K04298]
124394353: P2Y purinoceptor 14-like [K04299]
prkacaa (124376156): LOW QUALITY PROTEIN: protein kinase, cAMP-dependent, catalytic, alpha, genome duplicate a [K04345; EC 2.7.11.11]
prkacab (124378405): LOW QUALITY PROTEIN: cAMP-dependent protein kinase catalytic subunit alpha [K04345; EC 2.7.11.11]
prkacbb (124387817): protein kinase, cAMP-dependent, catalytic, beta b isoform X1 [K04345; EC 2.7.11.11]
prkacba (124391230): protein kinase, cAMP-dependent, catalytic, beta a isoform X1 [K04345; EC 2.7.11.11]
gng12b (124389033): guanine nucleotide-binding protein G(I)/G(S)/G(O) subunit gamma-12 [K04347]
gng14 (124396857): guanine nucleotide-binding protein G(I)/G(S)/G(O) subunit gamma-12 [K04347]
gng12a (124403102): guanine nucleotide-binding protein G(I)/G(S)/G(O) subunit gamma-12 [K04347]
gnao1b (124391033): guanine nucleotide-binding protein G(o) subunit alpha [K04534]
gnao1a (124395821): guanine nucleotide-binding protein G(o) subunit alpha [K04534]
gnb1b (124387386): guanine nucleotide-binding protein G(I)/G(S)/G(T) subunit beta-1 [K04536]
gnb1a (124399574): guanine nucleotide-binding protein G(I)/G(S)/G(T) subunit beta-1 [K04536]
gnb2 (124379091): guanine nucleotide-binding protein G(I)/G(S)/G(T) subunit beta-2 [K04537]
gnb5a (124392935): guanine nucleotide-binding protein subunit beta-5 [K04539]
gnb5b (124395416): guanine nucleotide-binding protein subunit beta-5 [K04539]
gng3 (124397851): guanine nucleotide-binding protein G(I)/G(S)/G(O) subunit gamma-3 [K04540]
si:ch211-286b5.5 (124378450): guanine nucleotide-binding protein G(I)/G(S)/G(O) subunit gamma-5 [K04542]
gng5 (124386761): guanine nucleotide-binding protein G(I)/G(S)/G(O) subunit gamma-5 [K04542]
si:dkey-204f11.64 (124396312): guanine nucleotide-binding protein G(I)/G(S)/G(O) subunit gamma-5 [K04542]
gng7 (124386936): guanine nucleotide-binding protein G(I)/G(S)/G(O) subunit gamma-7 [K04543]
gng8 (124398078): guanine nucleotide-binding protein G(I)/G(S)/G(O) subunit gamma-8 [K04544]
gng10 (124378898): guanine nucleotide-binding protein G(I)/G(S)/G(O) subunit gamma-10 [K04545]
gng13a (124378180): guanine nucleotide-binding protein G(I)/G(S)/G(O) subunit gamma-13 [K04547]
gng13b (124396428): guanine nucleotide-binding protein G(I)/G(S)/G(O) subunit gamma-13 [K04547]
gngt1 (124375989): guanine nucleotide-binding protein G(T) subunit gamma-T1 [K04548]
gngt2b (124389115): guanine nucleotide-binding protein G(I)/G(S)/G(O) subunit gamma-T2 [K04549]
grm1b (124390628): metabotropic glutamate receptor 1b isoform X1 [K04603]
grm1a (124401793): metabotropic glutamate receptor 1 isoform X1 [K04603]
grm5a (124393889): glutamate receptor, metabotropic 5a [K04604]
grm5b (124394670): LOW QUALITY PROTEIN: metabotropic glutamate receptor 5b [K04604]
grm2a (124392368): glutamate receptor, metabotropic 2a [K04605]
grm2b (124402045): LOW QUALITY PROTEIN: glutamate receptor, metabotropic 2b [K04605]
grm3 (124396113): metabotropic glutamate receptor 3 isoform X1 [K04606]
124383807: metabotropic glutamate receptor 4-like isoform X1 [K04607]
grm4 (124390902): metabotropic glutamate receptor 4 isoform X1 [K04607]
grm6a (124400435): glutamate receptor, metabotropic 6a [K04608]
124402489: LOW QUALITY PROTEIN: metabotropic glutamate receptor 7-like [K04609]
grm8b (124392219): glutamate receptor, metabotropic 8b [K04610]
grm8a (124401154): glutamate receptor, metabotropic 8a isoform X1 [K04610]
gabbr2 (124375733): gamma-aminobutyric acid type B receptor subunit 2 [K04615]
gabbr1b (124382013): LOW QUALITY PROTEIN: gamma-aminobutyric acid type B receptor subunit 1 [K04615]
gabbr1a (124394687): gamma-aminobutyric acid type B receptor subunit 1 isoform X1 [K04615]
gnai2b (124382954): guanine nucleotide-binding protein G(i) subunit alpha [K04630]
gnaia (124386445): guanine nucleotide-binding protein G(i) subunit alpha [K04630]
gnai3 (124399538): guanine nucleotide-binding protein G(i) subunit alpha [K04630]
gnai1 (124401235): guanine nucleotide-binding protein G(i) subunit alpha [K04630]
gnai2a (124402244): guanine nucleotide-binding protein G(i) subunit alpha [K04630]
124399393: guanine nucleotide-binding protein G(s) subunit alpha-like [K04632]
gnas (124403716): guanine nucleotide-binding protein G(s) subunit alpha isoform X1 [K04632]
gnal (124375332): guanine nucleotide-binding protein G(olf) subunit alpha [K04633]
124384899: guanine nucleotide-binding protein G(olf) subunit alpha [K04633]
gnaq (124378884): guanine nucleotide-binding protein G(q) subunit alpha [K04634]
124390834: guanine nucleotide-binding protein G(q) subunit alpha-like [K04635]
gna11b (124403004): guanine nucleotide-binding protein subunit alpha-11b [K04635]
chrna3 (124396256): neuronal acetylcholine receptor subunit alpha-3 [K04805]
chrna4b (124391433): neuronal acetylcholine receptor subunit alpha-4b isoform X1 [K04806]
chrna6 (124381124): neuronal acetylcholine receptor subunit alpha-6 [K04808]
chrna8 (124381424): neuronal acetylcholine receptor subunit alpha-7 [K04809]
chrna11 (124381799): cholinergic receptor, nicotinic, alpha 11 [K04809]
chrna7a (124391352): neuronal acetylcholine receptor subunit alpha-7a [K04809]
124392501: neuronal acetylcholine receptor subunit alpha-7 [K04809]
chrnb5a (124381125): neuronal acetylcholine receptor subunit beta-2 isoform X1 [K04813]
chrnb2 (124384224): neuronal acetylcholine receptor subunit beta-2 [K04813]
124386259: neuronal acetylcholine receptor subunit beta-2-like isoform X1 [K04813]
chrnb4 (124396210): neuronal acetylcholine receptor subunit beta-4 [K04815]
124378626: LOW QUALITY PROTEIN: 5-hydroxytryptamine receptor 3A-like [K04819]
124397135: 5-hydroxytryptamine receptor 3A-like [K04819]
htr3a (124397815): 5-hydroxytryptamine receptor 3A [K04819]
htr3b (124398238): 5-hydroxytryptamine receptor 3B [K04819]
slc6a1a (124399261): solute carrier family 6 (neurotransmitter transporter, GABA) member 1 [K05034]
slc6a1l (124400934): solute carrier family 6 (neurotransmitter transporter, GABA) member 1 [K05034]
slc6a1b (124402421): solute carrier family 6 (neurotransmitter transporter, GABA) member 1 [K05034]
slc6a2 (124379952): solute carrier family 6 (neurotransmitter transporter, noradrenalin) member 2 [K05035]
slc6a3 (124385325): solute carrier family 6 (neurotransmitter transporter, dopamine) member 3 [K05036]
124380939: solute carrier family 6 (neurotransmitter transporter, serotonin) member 4 [K05037]
slc6a4a (124394781): solute carrier family 6 (neurotransmitter transporter, serotonin) member 4 [K05037]
slc6a9 (124387197): solute carrier family 6 (neurotransmitter transporter, glycine) member 5/9 [K05038]
slc6a5 (124391579): solute carrier family 6 (neurotransmitter transporter, glycine) member 5/9 [K05038]
slc6a11b (124402420): solute carrier family 6 (neurotransmitter transporter, GABA) member 11 [K05044]
gabra5 (124379886): gamma-aminobutyric acid receptor subunit alpha-5 isoform X1 [K05175]
gabra4 (124386440): gamma-aminobutyric acid receptor subunit alpha-4 isoform X1 [K05175]
124386460: gamma-aminobutyric acid receptor subunit alpha-2 isoform X1 [K05175]
gabra6a (124392402): gamma-aminobutyric acid receptor subunit alpha-6a [K05175]
gabra1 (124397588): gamma-aminobutyric acid receptor subunit alpha-1 [K05175]
gabra6b (124397590): gamma-aminobutyric acid receptor subunit alpha-4 [K05175]
124398116: gamma-aminobutyric acid receptor subunit alpha-3-like [K05175]
gabra2a (124399414): gamma-aminobutyric acid receptor subunit alpha-2 [K05175]
gabrb3 (124379602): gamma-aminobutyric acid receptor subunit beta-3 isoform X1 [K05181]
gabrb2a (124392816): gamma-aminobutyric acid receptor subunit beta-2a isoform X1 [K05181]
124398348: gamma-aminobutyric acid receptor subunit beta-2 isoform X1 [K05181]
gabrb1 (124400648): gamma-aminobutyric acid receptor subunit beta-1 isoform X1 [K05181]
gabrd (124399398): gamma-aminobutyric acid receptor subunit delta [K05184]
124391477: gamma-aminobutyric acid receptor subunit gamma-3 [K05186]
gabrg2 (124397587): LOW QUALITY PROTEIN: gamma-aminobutyric acid receptor subunit gamma-2 [K05186]
gabrg1 (124400684): gamma-aminobutyric acid receptor subunit gamma-1 [K05186]
gabrzb (124378089): gamma-aminobutyric acid receptor subunit pi [K05189]
gabrz (124389448): gamma-aminobutyric acid type A receptor subunit zeta [K05189]
124375359: gamma-aminobutyric acid receptor subunit rho-3 [K05190]
gabrr2a (124389708): gamma-aminobutyric acid receptor subunit rho-2a isoform X1 [K05190]
124390208: gamma-aminobutyric acid receptor subunit rho-1 isoform X1 [K05190]
124400759: gamma-aminobutyric acid receptor subunit rho-1-like isoform X1 [K05190]
124401784: gamma-aminobutyric acid receptor subunit rho-2-like [K05190]
gabrb4 (124398431): gamma-aminobutyric acid receptor subunit beta-4 [K05192]
glra1 (124386475): glycine receptor subunit alphaZ1 isoform X1 [K05193]
glra3 (124394416): glycine receptor subunit alpha-3 isoform X1 [K05195]
glrba (124381133): glycine receptor, beta a isoform X1 [K05196]
glrbb (124385846): glycine receptor, beta b [K05196]
gria1a (124385990): glutamate receptor 1a [K05197]
gria1b (124397794): LOW QUALITY PROTEIN: glutamate receptor 1b [K05197]
gria2a (124381130): glutamate receptor 2a isoform X1 [K05198]
gria2b (124385845): glutamate receptor 2b isoform X1 [K05198]
gria3a (124378947): glutamate receptor 3a isoform X1 [K05199]
gria3b (124385839): glutamate receptor 3b isoform X1 [K05199]
gria4a (124394757): glutamate receptor 4a isoform X1 [K05200]
gria4b (124397792): glutamate receptor 4b isoform X1 [K05200]
grik1a (124393785): glutamate receptor ionotropic, kainate 1 isoform X1 [K05201]
grik1b (124394612): glutamate receptor ionotropic, kainate 1 isoform X1 [K05201]
grik2 (124384376): glutamate receptor ionotropic, kainate 2 isoform X1 [K05202]
124401024: glutamate receptor ionotropic, kainate 2-like isoform X1 [K05202]
grik3 (124384305): glutamate receptor ionotropic, kainate 3 [K05203]
grik4 (124394678): glutamate receptor ionotropic, kainate 4 isoform X1 [K05204]
grik5 (124384501): glutamate receptor ionotropic, kainate 5 [K05205]
grin1b (124380598): glutamate receptor ionotropic, NMDA 1b isoform X1 [K05208]
grin1a (124397553): glutamate receptor ionotropic, NMDA 1a isoform X1 [K05208]
grin2ab (124378062): glutamate receptor ionotropic, NMDA 2A [K05209]
grin2aa (124397229): LOW QUALITY PROTEIN: glutamate receptor ionotropic, NMDA 2A [K05209]
grin2bb (124378044): glutamate receptor, ionotropic, N-methyl D-aspartate 2B, genome duplicate b isoform X1 [K05210]
grin2ba (124382037): LOW QUALITY PROTEIN: glutamate receptor ionotropic, NMDA 2B [K05210]
grin2cb (124389451): glutamate receptor ionotropic, NMDA 2C [K05211]
grin2ca (124397243): glutamate receptor, ionotropic, N-methyl D-aspartate 2Ca [K05211]
grin2da (124382215): LOW QUALITY PROTEIN: glutamate receptor ionotropic, NMDA 2D [K05212]
grin2db (124385196): glutamate receptor ionotropic, NMDA 2D [K05212]
grin3a (124393619): glutamate receptor ionotropic, NMDA 3A [K05213]
grin3bb (124391447): glutamate receptor ionotropic, NMDA 3B [K05214]
grin3ba (124394918): glutamate receptor ionotropic, NMDA 3B [K05214]
p2rx1 (124379426): P2X purinoceptor 1 isoform X1 [K05215]
p2rx2 (124380902): P2X purinoceptor 2 [K05216]
p2rx3a (124386153): P2X purinoceptor 3a [K05217]
p2rx3b (124399177): P2X purinoceptor 3b [K05217]
p2rx4a (124398095): P2X purinoceptor 4a [K05218]
p2rx5 (124379295): P2X purinoceptor 5 [K05219]
p2rx8 (124394645): purinergic receptor P2X, ligand-gated ion channel, 8 isoform X1 [K05219]
pomcb (124376707): LOW QUALITY PROTEIN: proopiomelanocortin b [K05228]
pomca (124390512): proopiomelanocortin a [K05228]
124380044: agouti related protein [K05231]
tac1 (124382056): LOW QUALITY PROTEIN: protachykinin-1 [K05239]
slc1a1 (124387855): solute carrier family 1 (neuronal/epithelial high affinity glutamate transporter), member 1 [K05612]
slc1a2a (124380101): solute carrier family 1 (glial high affinity glutamate transporter), member 2 [K05613]
slc1a2b (124392210): solute carrier family 1 (glial high affinity glutamate transporter), member 2 [K05613]
slc1a9 (124396960): solute carrier family 1 (glial high affinity glutamate transporter), member 2 [K05613]
slc1a3a (124380867): solute carrier family 1 (glial high affinity glutamate transporter), member 3 [K05614]
slc1a3b (124393601): solute carrier family 1 (glial high affinity glutamate transporter), member 3 [K05614]
slc1a6 (124391220): solute carrier family 1 (high affinity glutamate/aspartate transporter), member 6 [K05617]
slc1a7a (124387210): solute carrier family 1 (glutamate transporter), member 7 [K05618]
slc1a8a (124391614): solute carrier family 1 (glutamate transporter), member 7 [K05618]
slc1a7b (124399028): solute carrier family 1 (glutamate transporter), member 7 [K05618]
124390307: D(1)-like dopamine receptor [K05840]
drd5a (124396971): D(1) dopamine receptor [K05840]
124376730: 1-phosphatidylinositol 4,5-bisphosphate phosphodiesterase beta-4-like isoform X1 [K05858; EC 3.1.4.11]
plcb1l (124376731): 1-phosphatidylinositol 4,5-bisphosphate phosphodiesterase beta-1 isoform X1 [K05858; EC 3.1.4.11]
plcb3 (124386961): 1-phosphatidylinositol 4,5-bisphosphate phosphodiesterase beta-3 isoform X1 [K05858; EC 3.1.4.11]
124389665: 1-phosphatidylinositol 4,5-bisphosphate phosphodiesterase beta-1 [K05858; EC 3.1.4.11]
plcb4a (124390133): 1-phosphatidylinositol 4,5-bisphosphate phosphodiesterase beta-4 isoform X1 [K05858; EC 3.1.4.11]
plcb2 (124390267): 1-phosphatidylinositol 4,5-bisphosphate phosphodiesterase beta-2 isoform X1 [K05858; EC 3.1.4.11]
gnb3b (124381817): guanine nucleotide-binding protein G(I)/G(S)/G(T) subunit beta-3 [K07825]
gnb3a (124384527): guanine nucleotide-binding protein G(I)/G(S)/G(T) subunit beta-3 [K07825]
gng2 (124399421): guanine nucleotide-binding protein G(I)/G(S)/G(O) subunit gamma-2 [K07826]
adcy1a (124377387): adenylate cyclase type 1 isoform X1 [K08041; EC 4.6.1.1]
adcy1b (124387690): adenylate cyclase type 1b isoform X1 [K08041; EC 4.6.1.1]
adcy2b (124381992): adenylate cyclase type 2b isoform X1 [K08042; EC 4.6.1.1]
adcy2a (124384555): adenylate cyclase type 2 isoform X1 [K08042; EC 4.6.1.1]
adcy3a (124385054): LOW QUALITY PROTEIN: adenylate cyclase type 3 [K08043; EC 4.6.1.1]
124381696: adenylate cyclase type 4-like [K08044; EC 4.6.1.1]
adcy5 (124380150): adenylate cyclase type 5 isoform X1 [K08045; EC 4.6.1.1]
adcy7 (124379641): LOW QUALITY PROTEIN: adenylate cyclase type 7 [K08047; EC 4.6.1.1]
si:dkey-206f10.1 (124376502): adenylate cyclase type 8 isoform X1 [K08048; EC 4.6.1.1]
adcy8 (124403016): adenylate cyclase type 8 isoform X1 [K08048; EC 4.6.1.1]
adcy9a (124379699): adenylate cyclase type 9 isoform X1 [K08049; EC 4.6.1.1]
slc18a2 (124390382): MFS transporter, DHA1 family, solute carrier family 18 (vesicular amine transporter), member A1/2 [K08155]
124400486: MFS transporter, DHA1 family, solute carrier family 18 (vesicular amine transporter), member A1/2 [K08155]
124375985: P2Y purinoceptor 11-like [K08387]
124376101: P2Y purinoceptor 11-like [K08387]
124376280: P2Y purinoceptor 11-like [K08387]
124376361: P2Y purinoceptor 11-like [K08387]
124376362: P2Y purinoceptor 11-like [K08387]
124403137: P2Y purinoceptor 13-like [K08388]
124403454: P2Y purinoceptor 13-like [K08388]
slc17a6b (124380204): MFS transporter, ACS family, solute carrier family 17 (sodium-dependent inorganic phosphate cotransporter), member 6/7/8 [K12302]
124382474: MFS transporter, ACS family, solute carrier family 17 (sodium-dependent inorganic phosphate cotransporter), member 6/7/8 [K12302]
slc17a6a (124392141): MFS transporter, ACS family, solute carrier family 17 (sodium-dependent inorganic phosphate cotransporter), member 6/7/8 [K12302]
slc17a8 (124395785): MFS transporter, ACS family, solute carrier family 17 (sodium-dependent inorganic phosphate cotransporter), member 6/7/8 [K12302]
slc17a7a (124396746): MFS transporter, ACS family, solute carrier family 17 (sodium-dependent inorganic phosphate cotransporter), member 6/7/8 [K12302]
slc17a9b (124399086): MFS transporter, ACS family, solute carrier family 17 (sodium-dependent inorganic phosphate cotransporter), member 9 [K12303]
slc17a9a (124400482): MFS transporter, ACS family, solute carrier family 17 (sodium-dependent inorganic phosphate cotransporter), member 9 [K12303]
slc5a7a (124377828): solute carrier family 5 (high affinity choline transporter), member 7 [K14387]
124382984: solute carrier family 5 (high affinity choline transporter), member 7 [K14387]
124388474: MFS transporter, DHA1 family, solute carrier family 18 (vesicular acetylcholine transporter), member A3 [K14636]
slc18a3a (124402517): MFS transporter, DHA1 family, solute carrier family 18 (vesicular acetylcholine transporter), member A3 [K14636]
slc32a1 (124384044): solute carrier family 32 (vesicular inhibitory amino acid transporter) [K15015]
124400149: solute carrier family 32 (vesicular inhibitory amino acid transporter) [K15015]
pdyn (124399223): proenkephalin-B [K15840]
penkb (124386957): proenkephalin b [K18832]
penka (124403171): proenkephalin a [K18832]
124378066: protein kinase C beta type isoform X1 [K19662; EC 2.7.11.13]
prkcbb (124396752): protein kinase C beta type isoform X1 [K19662; EC 2.7.11.13]
prkcg (124384840): protein kinase C gamma type [K19663; EC 2.7.11.13]
pnocb (124377090): prepronociceptin b [K25696]
pnoca (124390246): prepronociceptin [K25696]
ogfr (124399311): opioid growth factor receptor [K27951]
ogfrl1 (124400924): opioid growth factor receptor [K27951]
124402203: opioid growth factor receptor [K27951]
124402204: opioid growth factor receptor [K27951]
